AGORA2 Vibrio fluvialis PG41: Benzoate degradation
Organism: Vibrio fluvialis PG41
5 reactions and 6 genes.

1. 4-oxalocrotonate tautomerase, EC 5.3.2.6
   2-Hydroxymuconate <=> 4-Oxalocrotonate  (cytosol)
   Genes: g.210314.CDS.1299

2. 1,2-dihydrodihydroxybenzoate dehydrogenase, EC 1.3.1.25
   cis-1,2-dihydroxycyclohexa-3,5-diene-1-carboxylate + NAD+ => Catechol + CO2 + H+ + NADH  (cytosol)
   Genes: g.210314.CDS.2284

3. 4-carboxymuconolactone decarboxylase, EC 4.1.1.44
   2-Carboxy-2,5-dihydro-5-oxofuran-2-acetate + H+ => 5-Oxo-4,5-dihydrofuran-2-acetate + CO2  (cytosol)
   Genes: g.210314.CDS.1750 or g.210314.CDS.308

4. 3-oxoadipate enol-lactone hydrolase, EC 3.1.1.24
   5-Oxo-4,5-dihydrofuran-2-acetate + H2O => 3-Oxoadipate + H+  (cytosol)
   Genes: g.210314.CDS.2789

5. muconate cycloisomerase, EC 5.5.1.1
   cis,cis-Muconate + H+ <=> mucolactone  (cytosol)
   Genes: g.210314.CDS.2270